One subsystem of AGORA2 Klebsiella oxytoca ERR2221400, a genome-scale metabolic model of Klebsiella oxytoca ERR2221400, version 2.01: 18 reactions and 8 genes.
Reactions are grouped by the subsystem they have in other AGORA2 strains.

reaction | equation | compartment | EC | gene rule | PMID
Hydrolysis of L-alanyl-L-aspartate | L-alanyl-L-aspartate + H2O <=> L-alanine + L-aspartate | cytoplasm | 3.4.11.23 | ERR2221400.contigs.RAST.CDS.4442 or ERR2221400.contigs.RAST.CDS.2177 or ERR2221400.contigs.RAST.CDS.4502 or ERR2221400.contigs.RAST.CDS.2420 or ERR2221400.contigs.RAST.CDS.5519 or ERR2221400.contigs.RAST.CDS.362 or ERR2221400.contigs.RAST.CDS.5408 or ERR2221400.contigs.RAST.CDS.3115 or ERR2221400.contigs.RAST.CDS.5408 | -
Hydrolysis of L-alanyl-L-glutamine | L-alanyl-L-glutamine + H2O <=> L-alanine + L-glutamine | cytoplasm | 3.4.11.23 | ERR2221400.contigs.RAST.CDS.2177 or ERR2221400.contigs.RAST.CDS.4442 or ERR2221400.contigs.RAST.CDS.4502 or ERR2221400.contigs.RAST.CDS.2420 or ERR2221400.contigs.RAST.CDS.5519 or ERR2221400.contigs.RAST.CDS.362 or ERR2221400.contigs.RAST.CDS.5408 or ERR2221400.contigs.RAST.CDS.3115 or ERR2221400.contigs.RAST.CDS.5408 | -
Hydrolysis of L-alanyl-L-glutamate | L-alanyl-L-glutamate + H2O <=> L-alanine + L-glutamate | cytoplasm | 3.4.11.23 | ERR2221400.contigs.RAST.CDS.4442 or ERR2221400.contigs.RAST.CDS.2177 or ERR2221400.contigs.RAST.CDS.2420 or ERR2221400.contigs.RAST.CDS.4502 or ERR2221400.contigs.RAST.CDS.5519 or ERR2221400.contigs.RAST.CDS.362 or ERR2221400.contigs.RAST.CDS.5408 or ERR2221400.contigs.RAST.CDS.3115 or ERR2221400.contigs.RAST.CDS.5408 | -
Hydrolysis of L-alanylglycine | L-alanylglycine + H2O <=> L-alanine + Glycine | cytoplasm | 3.4.11.23 | ERR2221400.contigs.RAST.CDS.4442 or ERR2221400.contigs.RAST.CDS.2177 or ERR2221400.contigs.RAST.CDS.2420 or ERR2221400.contigs.RAST.CDS.4502 or ERR2221400.contigs.RAST.CDS.5519 or ERR2221400.contigs.RAST.CDS.362 or ERR2221400.contigs.RAST.CDS.5408 or ERR2221400.contigs.RAST.CDS.3115 or ERR2221400.contigs.RAST.CDS.5408 | -
Hydrolysis of L-alanyl-L-histidine | L-alanyl-L-histidine + H2O <=> L-alanine + L-histidine | cytoplasm | 3.4.11.23 | ERR2221400.contigs.RAST.CDS.4442 or ERR2221400.contigs.RAST.CDS.2177 or ERR2221400.contigs.RAST.CDS.4502 or ERR2221400.contigs.RAST.CDS.2420 or ERR2221400.contigs.RAST.CDS.5519 or ERR2221400.contigs.RAST.CDS.362 or ERR2221400.contigs.RAST.CDS.5408 or ERR2221400.contigs.RAST.CDS.3115 or ERR2221400.contigs.RAST.CDS.5408 | -
Hydrolysis of L-alanyl-L-leucine | L-alanyl-L-leucine + H2O <=> L-alanine + L-leucine | cytoplasm | 3.4.11.23 | ERR2221400.contigs.RAST.CDS.4442 or ERR2221400.contigs.RAST.CDS.2177 or ERR2221400.contigs.RAST.CDS.4502 or ERR2221400.contigs.RAST.CDS.2420 or ERR2221400.contigs.RAST.CDS.5519 or ERR2221400.contigs.RAST.CDS.362 or ERR2221400.contigs.RAST.CDS.5408 or ERR2221400.contigs.RAST.CDS.3115 or ERR2221400.contigs.RAST.CDS.5408 | -
Hydrolysis of L-alanyl-L-threonine | L-alanyl-L-threonine + H2O <=> L-alanine + L-threonine | cytoplasm | 3.4.11.23 | ERR2221400.contigs.RAST.CDS.4442 or ERR2221400.contigs.RAST.CDS.2177 or ERR2221400.contigs.RAST.CDS.2420 or ERR2221400.contigs.RAST.CDS.4502 or ERR2221400.contigs.RAST.CDS.5519 or ERR2221400.contigs.RAST.CDS.362 or ERR2221400.contigs.RAST.CDS.5408 or ERR2221400.contigs.RAST.CDS.3115 or ERR2221400.contigs.RAST.CDS.5408 | -
Hydrolysis of L-methionyl-L-alanine | H2O + L-methionyl-L-alanine <=> L-alanine + L-methionine | cytoplasm | 3.4.11.23 | ERR2221400.contigs.RAST.CDS.4442 or ERR2221400.contigs.RAST.CDS.2177 or ERR2221400.contigs.RAST.CDS.2420 or ERR2221400.contigs.RAST.CDS.4502 or ERR2221400.contigs.RAST.CDS.5519 or ERR2221400.contigs.RAST.CDS.362 or ERR2221400.contigs.RAST.CDS.5408 or ERR2221400.contigs.RAST.CDS.3115 or ERR2221400.contigs.RAST.CDS.5408 | -
Hydrolysis of Glycyl-L-methionine | Glycyl-L-methionine + H2O <=> Glycine + L-methionine | cytoplasm | 3.4.11.23 | ERR2221400.contigs.RAST.CDS.4442 or ERR2221400.contigs.RAST.CDS.2177 or ERR2221400.contigs.RAST.CDS.4502 or ERR2221400.contigs.RAST.CDS.2420 or ERR2221400.contigs.RAST.CDS.5519 or ERR2221400.contigs.RAST.CDS.362 or ERR2221400.contigs.RAST.CDS.5408 or ERR2221400.contigs.RAST.CDS.3115 or ERR2221400.contigs.RAST.CDS.5408 | -
Hydrolysis of Glycyl-L-asparagine | Glycyl-L-asparagine + H2O <=> L-asparagine + Glycine | cytoplasm | 3.4.11.23 | ERR2221400.contigs.RAST.CDS.4442 or ERR2221400.contigs.RAST.CDS.2177 or ERR2221400.contigs.RAST.CDS.4502 or ERR2221400.contigs.RAST.CDS.2420 or ERR2221400.contigs.RAST.CDS.5519 or ERR2221400.contigs.RAST.CDS.362 or ERR2221400.contigs.RAST.CDS.5408 or ERR2221400.contigs.RAST.CDS.3115 or ERR2221400.contigs.RAST.CDS.5408 | -
Hydrolysis of Glycyl-L-aspartate | Glycyl-L-aspartate + H2O <=> L-aspartate + Glycine | cytoplasm | 3.4.11.23 | ERR2221400.contigs.RAST.CDS.4442 or ERR2221400.contigs.RAST.CDS.2177 or ERR2221400.contigs.RAST.CDS.2420 or ERR2221400.contigs.RAST.CDS.4502 or ERR2221400.contigs.RAST.CDS.5519 or ERR2221400.contigs.RAST.CDS.362 or ERR2221400.contigs.RAST.CDS.5408 or ERR2221400.contigs.RAST.CDS.3115 or ERR2221400.contigs.RAST.CDS.5408 | -
Hydrolysis of Glycyl-L-glutamine | Glycyl-L-glutamine + H2O <=> L-glutamine + Glycine | cytoplasm | 3.4.11.23 | ERR2221400.contigs.RAST.CDS.4442 or ERR2221400.contigs.RAST.CDS.2177 or ERR2221400.contigs.RAST.CDS.4502 or ERR2221400.contigs.RAST.CDS.2420 or ERR2221400.contigs.RAST.CDS.5519 or ERR2221400.contigs.RAST.CDS.362 or ERR2221400.contigs.RAST.CDS.5408 or ERR2221400.contigs.RAST.CDS.3115 or ERR2221400.contigs.RAST.CDS.5408 | -
Hydrolysis of Glycyl-L-glutamate | Glycyl-L-glutamate + H2O <=> L-glutamate + Glycine | cytoplasm | 3.4.11.23 | ERR2221400.contigs.RAST.CDS.2177 or ERR2221400.contigs.RAST.CDS.4442 or ERR2221400.contigs.RAST.CDS.2420 or ERR2221400.contigs.RAST.CDS.4502 or ERR2221400.contigs.RAST.CDS.5519 or ERR2221400.contigs.RAST.CDS.362 or ERR2221400.contigs.RAST.CDS.5408 or ERR2221400.contigs.RAST.CDS.3115 or ERR2221400.contigs.RAST.CDS.5408 | -
Hydrolysis of Glycylleucine | Glycylleucine + H2O <=> Glycine + L-leucine | cytoplasm | 3.4.11.2 | ERR2221400.contigs.RAST.CDS.2177 or ERR2221400.contigs.RAST.CDS.4442 or ERR2221400.contigs.RAST.CDS.2420 or ERR2221400.contigs.RAST.CDS.4502 or ERR2221400.contigs.RAST.CDS.5519 or ERR2221400.contigs.RAST.CDS.362 or ERR2221400.contigs.RAST.CDS.5408 or ERR2221400.contigs.RAST.CDS.3115 or ERR2221400.contigs.RAST.CDS.5408 | -
Hydrolysis of Glycylphenylalanine | Glycylphenylalanine + H2O <=> Glycine + L-phenylalanine | cytoplasm | 3.4.11.2 | ERR2221400.contigs.RAST.CDS.4442 or ERR2221400.contigs.RAST.CDS.2177 or ERR2221400.contigs.RAST.CDS.2420 or ERR2221400.contigs.RAST.CDS.4502 or ERR2221400.contigs.RAST.CDS.5519 or ERR2221400.contigs.RAST.CDS.362 or ERR2221400.contigs.RAST.CDS.5408 or ERR2221400.contigs.RAST.CDS.3115 or ERR2221400.contigs.RAST.CDS.5408 | -
Hydrolysis of Prolylglycine | Glycylproline + H2O <=> Glycine + L-proline | cytoplasm | 3.4.13.18 | ERR2221400.contigs.RAST.CDS.2177 or ERR2221400.contigs.RAST.CDS.4442 or ERR2221400.contigs.RAST.CDS.2420 or ERR2221400.contigs.RAST.CDS.4502 or ERR2221400.contigs.RAST.CDS.5519 or ERR2221400.contigs.RAST.CDS.362 or ERR2221400.contigs.RAST.CDS.5408 or ERR2221400.contigs.RAST.CDS.3115 or ERR2221400.contigs.RAST.CDS.5408 | -
Hydrolysis of Glycyl-L-tyrosine | Glycyl-L-tyrosine + H2O <=> Glycine + L-tyrosine | cytoplasm | 3.4.11.23 | ERR2221400.contigs.RAST.CDS.2177 or ERR2221400.contigs.RAST.CDS.4442 or ERR2221400.contigs.RAST.CDS.4502 or ERR2221400.contigs.RAST.CDS.2420 or ERR2221400.contigs.RAST.CDS.5519 or ERR2221400.contigs.RAST.CDS.362 or ERR2221400.contigs.RAST.CDS.5408 or ERR2221400.contigs.RAST.CDS.3115 or ERR2221400.contigs.RAST.CDS.5408 | -
Gly-Cys aminopeptidase | Gly-Cys + H2O => L-cysteine + Glycine | cytoplasm | - | ERR2221400.contigs.RAST.CDS.2177 or ERR2221400.contigs.RAST.CDS.4442 or ERR2221400.contigs.RAST.CDS.2420 or ERR2221400.contigs.RAST.CDS.4502 or ERR2221400.contigs.RAST.CDS.5519 or ERR2221400.contigs.RAST.CDS.362 or ERR2221400.contigs.RAST.CDS.5408 or ERR2221400.contigs.RAST.CDS.3115 or ERR2221400.contigs.RAST.CDS.5408 | -

Subsystem: Peptide metabolism